TRNA-queuosine biosynthesis in Salibacterium salarium

Class: tRNA modification. Proteins placed by automatic annotation (unreviewed entries).

Member: preQ1 synthase (EC 1.7.1.13). Genes: queF (D7Z54_21890, A0A3R9P4U9), queF (D7Z54_31525, A0A428MTB9)
  7-aminomethyl-7-carbaguanine + 2 NADP(+) = 7-cyano-7-carbaguanine + 2 NADPH + 3 H(+) [RHEA:13409]
Member: tRNA-guanosine(34) preQ1 transglycosylase (EC 2.4.2.29). Genes: tgt (D7Z54_32520, A0A3R9QFE0), tgt (D7Z54_04380, A0A428N7P7)
  7-aminomethyl-7-carbaguanine + guanosine(34) in tRNA = 7-aminomethyl-7-carbaguanosine(34) in tRNA + guanine [RHEA:24104]
Member: S-adenosylmethionine:tRNA ribosyltransferase-isomerase (EC 2.4.99.17). Genes: queA (D7Z54_04375, A0A3R9RFN7), queA (D7Z54_32515, A0A428MSW1)
  7-aminomethyl-7-carbaguanosine(34) in tRNA + S-adenosyl-L-methionine = epoxyqueuosine(34) in tRNA + adenine + L-methionine + 2 H(+) [RHEA:32155]
Member: epoxyqueuosine reductase (EC 1.17.99.6). Genes: queG (D7Z54_03970, A0A3R9P7B8), queG (D7Z54_25845, A0A428MWI2)
  epoxyqueuosine(34) in tRNA + AH2 = queuosine(34) in tRNA + A + H2O [RHEA:32159]
